Organism: Odoribacter laneus YIT 12061. Proteins placed by automatic annotation (unreviewed entries).

Sub-pathway: UDP-alpha-D-glucuronate from UDP-alpha-D-glucose
Step 1 of 1: UDP-glucose 6-dehydrogenase (EC 1.1.1.22). Genes: HMPREF9449_00092 (H1DCN5), HMPREF9449_00948 (H1DFB2), HMPREF9449_01479 (H1DGU3)
  UDP-alpha-D-glucose + 2 NAD(+) + H2O = UDP-alpha-D-glucuronate + 2 NADH + 3 H(+) [RHEA:23596]

Pathway: UDP-alpha-D-glucuronate biosynthesis (nucleotide-sugar biosynthesis) in Odoribacter laneus YIT 12061.
